Glutamate metabolism in Methanobrevibacter smithii ATCC 35061
Subsystem of AGORA2 Methanobrevibacter smithii ATCC 35061, a genome-scale metabolic model of Methanobrevibacter smithii ATCC 35061, version 2.01. It holds 6 reactions and 9 genes.
Reactions are grouped by the subsystem they have in other AGORA2 strains.

1. Glutamine Synthetase, EC 6.3.1.2
   ATP + L-glutamate + Ammonium -> ADP + L-glutamine + H+ + phosphate  (cytoplasm)
   Genes: 420247.6.1390_18.peg

2. L-Glutamate:NADP+ oxidoreductase (transaminating), EC 1.4.1.13
   2 L-glutamate + NADP+ <-> 2-Oxoglutarate + L-glutamine + H+ + NADPH  (cytoplasm)
   Genes: peg.369 or peg.28

3. glutamate dehydrogenase (NADP), EC 1.4.1.4
   L-glutamate + H2O + NADP+ <-> 2-Oxoglutarate + H+ + NADPH + Ammonium  (cytoplasm)

4. glutamate synthase (NADH2), EC 1.4.1.13
   2-Oxoglutarate + L-glutamine + H+ + NADH -> 2 L-glutamate + NAD+  (cytoplasm)
   Genes: 420247.6.26_1.peg or 420247.6.356_1.peg or 420247.6.357_4.peg

5. glutamate dehydrogenase (NAD), EC 1.4.1.4
   L-glutamate + H2O + NAD+ -> 2-Oxoglutarate + H+ + NADH + Ammonium  (cytoplasm)

6. glutamate synthase (NADPH), EC 1.4.1.13
   2-Oxoglutarate + L-glutamine + H+ + NADPH -> 2 L-glutamate + NADP+  (cytoplasm)
   Genes: 420247.6.peg.26 or 420247.6.peg.356 or 420247.6.peg.357